Pathway: Galactose metabolism - Microvirgula aerodenitrificans
KEGG pathway maer00052
Organism: Microvirgula aerodenitrificans (Prokaryotes > Bacteria > Betaproteobacteria > Microvirgula)
Genes are placed on KEGG's reference pathway by orthology. The organism may not use every step.
Class: Metabolism > Carbohydrate metabolism

Reactions
  UDP-alpha-D-galactose <=> UDP-glucose. UDP-glucose <=> UDP-alpha-D-galactose (R00291, EC 5.1.3.2). Catalysed by UDP-glucose 4-epimerase: galE (DAI18_08835).
  D-Glucose 1-phosphate <=> UDP-glucose. UTP + D-Glucose 1-phosphate <=> Diphosphate + UDP-glucose (R00289, EC 2.7.7.9). Catalysed by UTP--glucose-1-phosphate uridylyltransferase: galU (DAI18_02835).
  D-Glucose 1-phosphate <=> alpha-D-Glucose 6-phosphate (R00959, EC 5.4.2.2). Catalysed by phosphomannomutase / phosphoglucomutase: DAI18_16115.
